Pathway: Methane metabolism - Alkalicoccobacillus gibsonii
KEGG pathway bgi00680
Organism: Alkalicoccobacillus gibsonii (Prokaryotes > Bacteria > Bacilli > Alkalicoccobacillus)
The steps and any description are KEGG's general ones. This genome's genes are matched to them by orthology.
Class: Metabolism > Energy metabolism

[Formaldehyde assimilation, ribulose monophosphate pathway (module M00345, complete in this genome)]
Step 1: D-Ribulose 5-phosphate + Formaldehyde <=> D-arabino-Hex-3-ulose 6-phosphate (R05338, EC 4.1.2.43). Catalysed by 3-hexulose-6-phosphate synthase: BGM20_16795.
Step 2: D-arabino-Hex-3-ulose 6-phosphate <=> D-Fructose 6-phosphate (R05339, EC 5.3.1.27). Catalysed by 6-phospho-3-hexuloisomerase: BGM20_16790.
Step 3: D-Fructose 6-phosphate => D-Fructose 1,6-bisphosphate. ATP + D-Fructose 6-phosphate <=> ADP + D-Fructose 1,6-bisphosphate (R00756, EC 2.7.1.11). Catalysed by 6-phosphofructokinase 1: BGM20_08540.
Step 4: D-Fructose 1,6-bisphosphate <=> D-Glyceraldehyde 3-phosphate. D-Fructose 1,6-bisphosphate <=> Glycerone phosphate + D-Glyceraldehyde 3-phosphate (R01068, EC 4.1.2.13). Catalysed by fructose-bisphosphate aldolase, class II: BGM20_12785.

[Serine biosynthesis, glycerate-3P => serine (module M00020, complete in this genome)]
Step 1: 3-Phospho-D-glycerate => 3-Phosphonooxypyruvate. 3-Phospho-D-glycerate + NAD+ <=> 3-Phosphonooxypyruvate + NADH + H+ (R01513, EC 1.1.1.95). Catalysed by D-3-phosphoglycerate dehydrogenase / 2-oxoglutarate reductase: BGM20_05260, BGM20_03845.
Step 2: 3-Phosphonooxypyruvate => O-Phospho-L-serine. O-Phospho-L-serine + 2-Oxoglutarate <=> 3-Phosphonooxypyruvate + L-Glutamate (R04173, EC 2.6.1.52). Catalysed by phosphoserine aminotransferase: BGM20_20285.
Step 3: O-Phospho-L-serine => L-Serine. O-Phospho-L-serine + H2O <=> L-Serine + Orthophosphate (R00582, EC 3.1.3.3). Catalysed by phosphoserine phosphatase: BGM20_08410.

[Coenzyme M biosynthesis (module M00358, partly present)]
Step 1: Phosphoenolpyruvate => (2R)-O-Phospho-3-sulfolactate. (2R)-O-Phospho-3-sulfolactate <=> Sulfite + Phosphoenolpyruvate (R07476, EC 4.4.1.19). Catalysed by phosphosulfolactate synthase: BGM20_20755.
Step 2: (2R)-O-Phospho-3-sulfolactate => (2R)-3-Sulfolactate. (2R)-O-Phospho-3-sulfolactate + H2O <=> (2R)-3-Sulfolactate + Orthophosphate (R05789, EC 3.1.3.71). Catalysed by 2-phosphosulfolactate phosphatase: BGM20_20750.
Step 3: (2R)-3-Sulfolactate => 3-Sulfopyruvate. (2R)-3-Sulfolactate + NAD+ <=> 3-Sulfopyruvate + NADH + H+ (R07136, EC 1.1.1.37). Catalysed by malate dehydrogenase: BGM20_08505.
Step 4: 3-Sulfopyruvate => Sulfoacetaldehyde. Reaction R05774. No gene is listed for this step.
Step 5: Sulfoacetaldehyde => Coenzyme M. Reaction R09153. No gene is listed for this step.

[Further reactions]
  Glycine => L-Serine. 5,10-Methylenetetrahydrofolate + Glycine + H2O <=> Tetrahydrofolate + L-Serine (R00945, EC 2.1.2.1). Catalysed by glycine hydroxymethyltransferase: BGM20_12670.
  2-Phospho-D-glycerate <=> Phosphoenolpyruvate. 2-Phospho-D-glycerate <=> Phosphoenolpyruvate + H2O (R00658, EC 4.2.1.11). Catalysed by enolase 1/2/3: BGM20_11065.
  Oxaloacetate => (S)-Malate. (S)-Malate + NAD+ <=> Oxaloacetate + NADH + H+ (R00342, EC 1.1.1.37). Catalysed by malate dehydrogenase: BGM20_08505.
  Acetate <=> Acetyl phosphate. ATP + Acetate <=> ADP + Acetyl phosphate (R00315, EC 2.7.2.1). Catalysed by acetate kinase: BGM20_08695.
  Acetyl phosphate <=> Acetyl-CoA. Acetyl-CoA + Orthophosphate <=> CoA + Acetyl phosphate (R00230, EC 2.3.1.8). Catalysed by phosphate acetyltransferase: BGM20_13090.
  Acetate <=> Acetyl-CoA. ATP + Acetate + CoA <=> AMP + Diphosphate + Acetyl-CoA (R00235, EC 6.2.1.1). Catalysed by acetyl-CoA synthetase: BGM20_08740, BGM20_08805.
  D-Fructose 1,6-bisphosphate => D-Fructose 6-phosphate. D-Fructose 1,6-bisphosphate + H2O <=> D-Fructose 6-phosphate + Orthophosphate (R00762, EC 3.1.3.11). Catalysed by fructose-1,6-bisphosphatase II: BGM20_12770; fructose-1,6-bisphosphatase III: BGM20_14325.
  L-Serine => 5,10-Methylenetetrahydromethanopterin. L-Serine + 5,6,7,8-Tetrahydromethanopterin <=> 5,10-Methylenetetrahydromethanopterin + Glycine + H2O (R09099, EC 2.1.2.1). Catalysed by glycine hydroxymethyltransferase: BGM20_12670.
  2-Phospho-D-glycerate <=> 3-Phospho-D-glycerate (R01518, EC 5.4.2.12). Catalysed by 2,3-bisphosphoglycerate-independent phosphoglycerate mutase: BGM20_11070.
  Formate => CO2. Formate + NAD+ <=> H+ + CO2 + NADH (R00519, EC 1.17.1.9). Catalysed by formate dehydrogenase major subunit: BGM20_00355, BGM20_07505.
  Formaldehyde => Formate. Formaldehyde + NAD+ + H2O <=> Formate + NADH + H+ (R00604, EC 1.2.1.46). Catalysed by glutathione-independent formaldehyde dehydrogenase: BGM20_14355.
  S-(Hydroxymethyl)glutathione => S-Formylglutathione. S-(Hydroxymethyl)glutathione + NAD+ <=> S-Formylglutathione + NADH + H+ (R06983, EC 1.1.1.284). Catalysed by S-(hydroxymethyl)glutathione dehydrogenase / alcohol dehydrogenase: BGM20_07375.

[Modules complete in this genome]
  Serine biosynthesis, glycerate-3P => serine (M00020)
  Formaldehyde assimilation, ribulose monophosphate pathway (M00345)
